L-proline degradation into L-glutamate in Thermaerobacter subterraneus DSM 13965

Class: Amino-acid degradation. Proteins placed by automatic annotation (unreviewed entries).

Sub-pathway: L-glutamate from L-proline
Step 1 of 2: proline dehydrogenase (EC 1.5.5.2). Genes: ThesuDRAFT_01967 (K6PMV8)
  L-proline + a quinone = (S)-1-pyrroline-5-carboxylate + a quinol + H(+) [RHEA:23784]
